L-arginine degradation via ADI pathway in Streptomyces armeniacus

Class: Amino-acid degradation. Proteins placed by automatic annotation (unreviewed entries).

Sub-pathway: carbamoyl phosphate from L-arginine
Step 1 of 2: arginine deiminase (EC 3.5.3.6). Genes: arcA (DVA86_22295, A0A345XTK1)
  L-arginine + H2O = L-citrulline + NH4(+) [RHEA:19597]
